MapMan bin: Protein modification > phosphorylation > STE protein kinase superfamily
Species: Glycine max
Database: MapMan bin assignment (MapMan store resource 533)
Identifier: 18.4.2
Parent bin: Protein modification > phosphorylation
Child terms with annotated genes: Protein modification > phosphorylation > STE protein kinase superfamily > protein kinase (MAPKK) (13); Protein modification > phosphorylation > STE protein kinase superfamily > protein kinase (MAP3K-MEKK) (50); Protein modification > phosphorylation > STE protein kinase superfamily > protein kinase (MAP4K) (16); Protein modification > phosphorylation > STE protein kinase superfamily > protein kinase (MAP3K-WNK) (27)

Protein modification > phosphorylation > STE protein kinase superfamily > protein kinase (MAPKK) (13):
LOC100778369 MAPKK2 glyma.09g172600 LOC100818488 LOC100817973 LOC100789241 LOC100789734 LOC100820176 LOC100804100 LOC100792457 LOC100786284 MKK4 LOC100784935

Protein modification > phosphorylation > STE protein kinase superfamily > protein kinase (MAP3K-MEKK) (50):
LOC100777350, LOC100794648, LOC100798607, LOC100798028, LOC100802174, LOC100786810, LOC100799550, glyma.04g036300, LOC100820552, LOC100806902, glyma.11g170000, LOC100797994, LOC100797177, LOC100795863, LOC100787064, LOC100782937, LOC100782929, LOC100803471, LOC100813256, LOC100819762, LOC100807537, LOC100787920, LOC100816949, LOC100804518, LOC100818366,
MEKK, LOC100781764, LOC100819177, LOC100786897, LOC100816259, LOC100813122, LOC100779001, LOC100780263, LOC100796935, LOC100790701, LOC100819530, LOC100793654, LOC100807806, glyma.01g043100, LOC100803026, LOC100819665, LOC100776227, LOC100799752, LOC100792783, LOC100807131, LOC100778553, LOC100797801, LOC100814422, LOC100819999, LOC100780004

Protein modification > phosphorylation > STE protein kinase superfamily > protein kinase (MAP4K) (16):
glyma.06g238000, glyma.12g226300, LOC100775637, LOC100778837, LOC100780339, LOC100783699, LOC100784402, LOC100784666, LOC100786501, LOC100793223, LOC100804995, LOC100809903, LOC100811264, LOC100814188, LOC100819537, LOC100820227

Protein modification > phosphorylation > STE protein kinase superfamily > protein kinase (MAP3K-WNK) (27):
LOC100809602 WNK9 WNK5 WNK10 WNK3 LOC121175054 WNK1 WNK13 LOC100775959 LOC100816187 WNK8 LOC100790554 LOC100783717 glyma.10g092400 WNK7 WNK2 WNK12 LOC100816060 LOC100804179 WNK6 LOC100782039 LOC100798280 LOC100786910 LOC100807414 WNK11
LOC100818126 LOC100778102
